L-homocysteine biosynthesis in Cyanobacterium stanieri PCC 7202

Class: Amino-acid biosynthesis. Proteins placed by automatic annotation (unreviewed entries).

Sub-pathway: L-homocysteine from S-adenosyl-L-homocysteine
Step 1 of 1: adenosylhomocysteinase (EC 3.13.2.1). Genes: ahcY (Cyast_0799, K9YIJ4)
  S-adenosyl-L-homocysteine + H2O = L-homocysteine + adenosine [RHEA:21708]
